trans-lycopene biosynthesis II (oxygenic phototrophs and green sulfur bacteria)

Organism: Nelumbo nucifera
Source: SacredlotusCyc enzyme list, placed on PMN pathways by enzyme name (computationally predicted pathway/genome database)

Steps:
1. 2 geranylgeranyl diphosphate => prephytoene diphosphate + diphosphate (EC 2.5.1.32; 2.5.1.32-RXN)
   no enzyme is linked to this step in the database
2. prephytoene diphosphate => 15-cis-phytoene + diphosphate (EC 2.5.1.32; RXNARA-8002)
   no enzyme is linked to this step in the database
3. 15-cis-phytoene + a plastoquinone => 15,9'-di-cis-phytofluene + a plastoquinol (RXN-12243)
   enzyme: 15-cis phytoene desaturase, encoded by LOC104589429, LOC104589301
   enzyme: 15-cis-phytoene desaturase, encoded by LOC104603667
4. 15,9'-di-cis-phytofluene + a plastoquinone => 9,15,9'-tri-cis-ζ-carotene + a plastoquinol (RXN-12244)
   enzyme: 15-cis phytoene desaturase, encoded by LOC104589429, LOC104589301
   enzyme: 15-cis-phytoene desaturase, encoded by LOC104603667
5. 9,15,9'-tri-cis-ζ-carotene <=> 9,9'-di-cis-ζ-carotene (EC 5.2.1.12; RXN-11354; spontaneous)
   enzyme: zeta-carotene isomerase, encoded by LOC104589367
6. 9,9'-di-cis-ζ-carotene + an electron-transfer quinone => 7,9,9'-cis-neurosporene + an electron-transfer quinol (RXN-11356)
   no enzyme is linked to this step in the database
7. 7,9,9'-cis-neurosporene + an electron-transfer quinone => prolycopene + an electron-transfer quinol (RXN-11357)
   no enzyme is linked to this step in the database
8. prolycopene => all-trans-lycopene (EC 5.2.1.13; RXN-8042)
   enzyme: prolycopene isomerase, encoded by LOC104601462, LOC104588626

Genes (6): LOC104589429, LOC104603667, LOC104589301, LOC104589367, LOC104601462, LOC104588626

Identifier: PWY-6475
Pathway class: Lycopene Biosynthesis
Part of: superpathway of carotenoid biosynthesis in plants
Linked pathways: geranylgeranyl diphosphate -> geranylgeranyl diphosphate biosynthesis
Evidence in the reference record: computational

Summary (from the reference record of this pathway):
General Background all-trans-lycopene is a bright red carotenoid pigment and phytochemical found in many photosynthetic organisms. Its name is derived from the name of the tomato plant, Solanum lycopersicum, in which it is found in large amounts. all-trans-lycopene is an important intermediate in the biosynthesis of many carotenoids, which are responsible for pigmentation, photosynthesis, and photo-protection in plants, algae, and other photosynthetic organisms. About This Pathway The first committed step of carotenoid biosynthesis is that of the formation of 15-cis-phytoene from all-trans-geranyl-geranyl diphosphate. This conversion is in fact a two-step reaction catalyzed by the enzyme phytoene synthase. Bacteria and plants differ in their conversion of 15-cis-phytoene to all-trans-lycopene. This pathway describes the pathway found in plant and cyanobacteria, while the bacterial pathway is described in trans-lycopene biosynthesis I (bacteria). The first committed step of carotenoid biosynthesis is that of the formation of 15-cis-phytoene from all-trans-geranyl-geranyl diphosphate. This conversion is in fact a two-step reaction catalyzed by the enzyme phytoene synthase. In plants 15-cis-phytoene then undergoes a series of four desaturation reactions leading to the formation of all-trans-lycopene via 9,15,9'-tri-cis-ζ-carotene, 9,9'-di-cis-ζ-carotene and prolycopene. To catalyze this transofrmation, plants and cyanobacteria require two phylogenetically related desaturases and two isomerases, encoded by PDS, Z-ISO, ZDS and CRTISO. The first desaturase, phytoene desaturase (PDS), removes two hydrogens and introduces trans double bonds at 11 and 11', along with a cis bond at the 9 and 9' double bond positions, producing 9,15,9'-tri-cis-ζ-carotene which is isomerized at the 15-cis double bond to 9,9'-di-cis-ζ-carotene by ζ-carotene isomerase (Z-ISO). The downstream steps in the pathway are still under investigation. In one proposed route for all-trans-lycopene formation, the second desaturase, ζ-carotene desaturase (ZDS), removes two hydrogens and introduces cis double bonds at the 7 and 7' positions, leading to formation of conjugated cis double bonds at 7,9 and 7', 9'. Finally, the second isomerase, carotene isomerase (CRTISO), isomerizes the cis double bonds at 7,9 and 7', 9', producing all-trans-lycopene [PMID 18948076, 20335404]. The accumulation of prolycopene in tangerine tomato mutants [PMID 15557094], as well as the biochemical activities tested for CRTISO and ZDS support the existence of this branch of the pathway [PMID 18948076, 15557094]. However, in vitro enzymatic assays reveal that carotene isomerase (CRTISO) can also act directly on 7,9,9'-cis-neurosporene indicating that an isomerization of this intermediate might precede the second desaturation. If this is the case, then the following reaction from 9'-cis-neurosporene to 7',9'-cis-lycopene would be expected to be catalyzed by a ZDS enzyme. The final proposed step in this pathway has not been experimentally verified but researchers hypothesize that CRTISO would catalyze this alternate reaction that leads to the production of all-trans-lycopene [PMID 15557094]. Additional assays revealed that plants use oxidized plastoquinones as electron acceptors in the desaturation sequence. Further research will be required to determine whether different plant species use one or more of these alternative routes for producing all-trans-lycopene in vivo.
